Lipid A biosynthesis in Cognaticolwellia beringensis NB097-1

Genome GCF_002076895.1 (Gammaproteobacteria); 9 of 9 orthologous groups present.

- LpxA, Acyl-[acyl carrier protein]--UDP-N-acetylglucosamine O-acyltransferase (COG1043; EC 2.3.1.129): B5D82_RS16350 (WP_081153029.1, 262 aa)
- LpxC, UDP-3-O-acyl-N-acetylglucosamine deacetylase (COG0774; EC 3.5.1.108): B5D82_RS00425 (WP_081148322.1, 305 aa)
- LpxD, UDP-3-O-[3-hydroxymyristoyl] glucosamine N-acyltransferase (COG1044; EC 2.3.1.191): B5D82_RS16340 (WP_081153026.1, 337 aa)
- LpxB, Lipid A disaccharide synthetase (COG0763; EC 2.4.1.182): B5D82_RS16355 (WP_172820685.1, 383 aa)
- LpxK, Tetraacyldisaccharide-1-P 4'-kinase (Lipid A 4'-kinase) (COG1663; EC 2.7.1.130): B5D82_RS14555 (WP_081152525.1, 353 aa)
- KdsA, 3-deoxy-D-manno-octulosonic acid (KDO) 8-phosphate synthase (COG2877; EC 2.5.1.55): B5D82_RS03730 (WP_081149344.1, 280 aa)
- KdsB, CMP-2-keto-3-deoxyoctulosonic acid synthetase (COG1212; EC 2.7.7.38): B5D82_RS14565 (WP_081152529.1, 254 aa)
- KdtA, 3-deoxy-D-manno-octulosonic-acid transferase (COG1519; EC 2.4.99.12;EC 2.4.99.13): B5D82_RS07315 (WP_081150344.1, 432 aa)
- LpxP, Palmitoleoyl-ACP: Kdo2-lipid-IV acyltransferase (COG1560; EC 2.3.1.242): B5D82_RS12625 (WP_081151988.1, 312 aa)
